Latilactobacillus curvatus FBA2

Carbohydrate-active enzymes of this genome, by CAZy family (locus or protein name [GenBank protein]).
Taxonomy ID: 28038
Lineage: cellular organisms; Bacteria; Bacillati; Bacillota; Bacilli; Lactobacillales; Lactobacillaceae; Latilactobacillus
Glycoside Hydrolases (GH) in 17 proteins; GlycosylTransferases (GT) in 18 proteins; Carbohydrate Esterases (CE) in 1 proteins; Carbohydrate-Binding Modules (CBM) in 5 proteins

GH1 (3): FBA2_01035 (fragment) [ANJ68688.1]; FBA2_01040 (fragment) [ANJ68689.1]; FBA2_08700 (fragment) [ANJ70030.1]
GH4 (1): FBA2_08715 (fragment) [ANJ70031.1]
GH13 (4): FBA2_01140 [ANJ68706.1]; FBA2_00795 [ANJ68648.1]; FBA2_06100 [ANJ69571.1]; FBA2_00790 [ANJ68647.1]
GH25 (2): FBA2_03050 (fragment) [ANJ69006.1]; FBA2_07720 [ANJ69860.1]
GH25+CBM50 (1): FBA2_03065 (fragment) [ANJ69009.1]
GH32 (1): FBA2_01130 [ANJ68704.1]
GH42 (1): FBA2_01085 (fragment) [ANJ68697.1]
GH65 (1): FBA2_00805 [ANJ68650.1]
GH73 (1): FBA2_07830 [ANJ69879.1]
GH170 (1): FBA2_04415 [ANJ69263.1]
GT2 (6): FBA2_07555 [ANJ70202.1]; FBA2_07905 [ANJ69893.1]; FBA2_07955 [ANJ69903.1]; FBA2_07930 [ANJ69898.1]; FBA2_07625 [ANJ69844.1]; FBA2_07550 [ANJ69833.1]
GT4 (4): FBA2_07560 [ANJ69834.1]; FBA2_06140 [ANJ69579.1]; FBA2_00465 (fragment) [ANJ68589.1]; FBA2_02535 [ANJ68919.1]
GT8+GT8 (1): FBA2_00970 [ANJ68677.1]
GT28 (1): FBA2_03860 [ANJ69158.1]
GT51 (3): FBA2_03215 [ANJ69037.1]; FBA2_05045 [ANJ69380.1]; FBA2_02145 [ANJ70164.1]
GT101 (1): FBA2_07935 [ANJ69899.1]
GT119 (2): FBA2_04250 [ANJ69231.1]; FBA2_05705 [ANJ69502.1]
CE9 (1): FBA2_08000 [ANJ69912.1]
CBM34+GH13 (1): FBA2_00785 [ANJ68646.1]
CBM50 (3): FBA2_04560 [ANJ69291.1]; FBA2_05900 [ANJ69538.1]; FBA2_05940 [ANJ69543.1]